Glyoxylate cycle in Lupinus albus

Class: Carbohydrate metabolism. Proteins placed by automatic annotation (unreviewed entries).

Sub-pathway: (S)-malate from isocitrate
Step 1 of 2: isocitrate lyase (EC 4.1.3.1). Genes: Lalb_Chr19g0135731 (A0A6A4NH84)
  D-threo-isocitrate = glyoxylate + succinate [RHEA:13245]
Step 2 of 2: malate synthase (EC 2.3.3.9). Genes: Lalb_Chr07g0183271 (A0A6A4Q7I2)
  glyoxylate + acetyl-CoA + H2O = (S)-malate + CoA + H(+) [RHEA:18181]

Not placed at a step:
Other members. Genes: Lalb_Chr03g0028821 (A0A6A4QPY0), Lalb_Chr03g0028811 (A0A6A4QVA3)
